UBXN2A: predicted functional interactions
Reactome functional interaction network. Organism: Homo sapiens.

UBXN2A has a predicted functional interaction (classifier score) with FAF1 (0.92), NSFL1C (0.95), STUB1 (0.91), VCP (0.95).